MapMan bin: Photosynthesis > photophosphorylation > ATP synthase complex > peripheral CF1 subcomplex > subunit beta
Species: Erigeron canadensis
Database: MapMan bin assignment (PLAZA 5.0)
Identifier: 1.1.9.2.2
Parent bin: Photosynthesis > photophosphorylation > ATP synthase complex > peripheral CF1 subcomplex

Genes assigned to this bin (3):
- ECA054G0001
- ECA074G0011
- ECA077G0003
